Proline degradation in Acidisoma PAMC 29798

Genome GCF_030252425.1 (Alphaproteobacteria); 2 of 2 orthologous groups present.

- AdhE, Succinate-semialdehyde dehydrogenase (COG1012; EC 1.2.1.16): QP803_RS01450 (WP_284945904.1, 499 aa), QP803_RS01865 (WP_284945982.1, 480 aa), QP803_RS02935 (WP_284946183.1, 525 aa), QP803_RS04085 (WP_284946422.1, 800 aa), QP803_RS04610 (WP_284946528.1, 491 aa), QP803_RS05150 (WP_284946654.1, 491 aa), QP803_RS05660 (WP_284946788.1, 692 aa), QP803_RS10330 (WP_284947671.1, 494 aa), QP803_RS10530 (WP_284947709.1, 497 aa), QP803_RS17980 (WP_284944854.1, 492 aa), QP803_RS19060 (WP_284945055.1, 460 aa), QP803_RS20055 (WP_284945231.1, 506 aa), QP803_RS21340 (WP_284945496.1, 476 aa), QP803_RS21545 (WP_284945548.1, 479 aa)
  (1) succinate semialdehyde + NADP(+) + H2O = succinate + NADPH + 2 H(+). (2) succinate semialdehyde + NAD(+) + H2O = succinate + NADH + 2 H(+)
- PutA, Proline dehydrogenase (COG0506; EC 1.5.5.2): QP803_RS08405 (WP_284947317.1, 1163 aa)
  L-proline + a quinone = (S)-1-pyrroline-5-carboxylate + a quinol + H(+)
